One subsystem of EMBL GEMs Ectothiorhodospira marina DSM 241, a genome-scale metabolic model of Ectothiorhodospira marina DSM 241: 6 reactions and 9 genes.
The model file names no subsystems; reactions are grouped by the subsystem or pathway that their identifiers have in BiGG, VMH, KEGG or MetaCyc, so a group may be only a fragment of its pathway.

reaction | equation | compartment | EC | gene rule | PMID
Alanine racemase | L-Alanine ⇌ D-Alanine | cytosol | 5.1.1.1 | WP_090254815.1 | -
D-Amino acid dehydrogenase | D-Alanine + FAD + H2O → FADH2 + Ammonium + Pyruvate | cytosol | 1.4.99.1 | WP_090254060.1 | -
L-alanine transaminase | 2-Oxoglutarate + L-Alanine ⇌ L-Glutamate + Pyruvate | cytosol | 2.6.1.2 | WP_090249811.1 or WP_090254753.1 | -
Aspartate transaminase | 2-Oxoglutarate + L-Aspartate ⇌ L-Glutamate + Oxaloacetate | cytosol | 2.6.1.1 | WP_090254598.1 | -
Asparagine synthase (glutamine-hydrolysing) | L-Aspartate + ATP + L-Glutamine + H2O → AMP + L-Asparagine + L-Glutamate + H+ + Diphosphate | cytosol | 6.3.5.4 | WP_090251420.1 or WP_090251896.1 or WP_090253623.1 | -
L-aspartate oxidase | L-Aspartate + H2O + O2 → Hydrogen peroxide + Ammonium + Oxaloacetate | cytosol | 1.4.3.2 | WP_090252645.1 | -

Subsystem: Alanine and Aspartate Metabolism